Pathway: ATP-dependent chromatin remodeling - Varanus komodoensis (Komodo dragon)
KEGG pathway vko03082
Organism: Varanus komodoensis (Komodo dragon) (Eukaryotes > Animals > Reptiles > Squamata)
The steps and any description are KEGG's general ones. This genome's genes are matched to them by orthology.
Class: Genetic Information Processing > Chromosome

Genes:
SMARCA5 (123023757): SWI/SNF-related matrix-associated actin-dependent regulator of chromatin subfamily A member 5 isoform X1 [K11654; EC 5.6.2.-]
BAZ1A (123026746): bromodomain adjacent to zinc finger domain protein 1A isoform X1 [K11655]
BAZ1B (123036706): tyrosine-protein kinase BAZ1B isoform X1 [K11658]
BAZ2A (123019238): bromodomain adjacent to zinc finger domain protein 2A isoform X1 [K15224]
BAZ2B (123017041): bromodomain adjacent to zinc finger domain protein 2B isoform X1 [K26167]
123021762: bromodomain adjacent to zinc finger domain protein 2B-like isoform X1 [K26167]
CHRAC1 (123035032): chromatin accessibility complex protein 1 [K11656]
POLE3 (123028384): DNA polymerase epsilon subunit 3 [K02326; EC 2.7.7.7]
RSF1 (123033522): remodeling and spacing factor 1 isoform X1 [K11657]
SMARCA1 (123021972): probable global transcription activator SNF2L1 isoform X1 [K11727; EC 5.6.2.-]
BPTF (123033081): nucleosome-remodeling factor subunit BPTF isoform X1 [K11728]
RBBP4 (123020750): histone-binding protein RBBP4 isoform X1 [K10752]
123016507: cat eye syndrome critical region protein 2 [K25830]
CHD3 (123016643): chromodomain-helicase-DNA-binding protein 3 isoform X1 [K11642; EC 5.6.2.-]
CHD4 (123033200): chromodomain-helicase-DNA-binding protein 4 isoform X1 [K11643; EC 5.6.2.-]
HDAC1 (123020772): histone deacetylase 1 [K06067; EC 3.5.1.98]
HDAC2 (123021437): histone deacetylase 2 isoform X1 [K06067; EC 3.5.1.98]
MBD2 (123024154): methyl-CpG-binding domain protein 2 [K11590]
MBD3 (123035392): methyl-CpG-binding domain protein 3 isoform X1 [K11591]
MTA3 (123022970): metastasis-associated protein MTA3 [K11660]
MTA1 (123027996): metastasis-associated protein MTA1 [K11660]
MTA2 (123032566): metastasis-associated protein MTA2 isoform X1 [K11660]
GATAD2B (123019726): transcriptional repressor p66-beta isoform X1 [K23194]
GATAD2A (123036553): transcriptional repressor p66-alpha isoform X1 [K23194]
PHF6 (123034987): PHD finger protein 6 [K23310]
CDK2AP1 (123028571): cyclin-dependent kinase 2-associated protein 1 isoform X1 [K26454]
CDK2AP2 (123019717): cyclin-dependent kinase 2-associated protein 2 isoform X1 [K26455]
SMARCA4 (123030069): transcription activator BRG1 isoform X1 [K11647; EC 5.6.2.-]
SMARCA2 (123031609): probable global transcription activator SNF2L2 [K11647; EC 5.6.2.-]
SMARCB1 (123030408): SWI/SNF-related matrix-associated actin-dependent regulator of chromatin subfamily B member 1 [K11648]
SMARCC1 (123017866): SWI/SNF complex subunit SMARCC1 [K11649]
SMARCC2 (123019216): SWI/SNF complex subunit SMARCC2 isoform X1 [K11649]
SMARCD1 (123019258): SWI/SNF-related matrix-associated actin-dependent regulator of chromatin subfamily D member 1 isoform X1 [K11650]
SMARCD3 (123019570): SWI/SNF-related matrix-associated actin-dependent regulator of chromatin subfamily D member 3 [K11650]
SMARCD2 (123031706): SWI/SNF-related matrix-associated actin-dependent regulator of chromatin subfamily D member 2 [K11650]
SMARCE1 (123031713): SWI/SNF-related matrix-associated actin-dependent regulator of chromatin subfamily E member 1 isoform X1 [K11651]
ACTB (123024932): actin, cytoplasmic 1 [K05692]
123033814: actin, clone 302-like [K05692]
ACTG1 (123036901): actin, cytoplasmic 2 [K05692]
ACTL6A (123025657): actin-like protein 6A isoform X1 [K11340]
ACTL6B (123016623): actin-like protein 6B [K11652]
BCL7C (123019579): B-cell CLL/lymphoma 7 protein family member C isoform X1 [K25605]
BCL7A (123028635): B-cell CLL/lymphoma 7 protein family member A isoform X1 [K25605]
BCL7B (123036755): B-cell CLL/lymphoma 7 protein family member B isoform X1 [K25605]
SS18 (123020350): protein SSXT isoform X1 [K15623]
SS18L1 (123036207): calcium-responsive transactivator [K15623]
ARID1B (123019348): AT-rich interactive domain-containing protein 1B isoform X1 [K11653]
ARID1A (123026091): AT-rich interactive domain-containing protein 1A isoform X1 [K11653]
DPF1 (123021024): zinc finger protein neuro-d4 [K22198]
DPF3 (123026932): zinc finger protein DPF3 isoform X1 [K22198]
DPF2 (123032578): zinc finger protein ubi-d4 isoform X1 [K13196]
ARID2 (123019822): AT-rich interactive domain-containing protein 2 isoform X1 [K11765]
PBRM1 (123034333): protein polybromo-1 isoform X1 [K11757]
BRD7 (123022136): bromodomain-containing protein 7 [K11723]
PHF10 (123018697): PHD finger protein 10 isoform X1 [K22197]
BRD9 (123034940): bromodomain-containing protein 9 isoform X1 [K22184]
BICRA (123025930): BRD4-interacting chromatin-remodeling complex-associated protein isoform X1 [K25612]
BICRAL (123022684): BRD4-interacting chromatin-remodeling complex-associated protein-like isoform X1 [K25613]
INO80 (123026788): chromatin-remodeling ATPase INO80 isoform X1 [K11665; EC 5.6.2.-]
INO80B (123022587): INO80 complex subunit B [K11666]
INO80C (123034813): INO80 complex subunit C [K11667]
INO80D (123024412): INO80 complex subunit D isoform X1 [K11668]
INO80E (123032287): INO80 complex subunit E isoform X1 [K11669]
TFPT (123032142): TCF3 fusion partner isoform X1 [K11670]
NFRKB (123028071): nuclear factor related to kappa-B-binding protein isoform X1 [K11671]
MCRS1 (123033172): microspherule protein 1 isoform X1 [K11674]
UCHL5 (123027872): ubiquitin carboxyl-terminal hydrolase isozyme L5 isoform X1 [K05610; EC 3.4.19.12]
RUVBL1 (123034150): ruvB-like 1 [K04499; EC 5.6.2.4]
RUVBL2 (123030590): ruvB-like 2 [K11338; EC 5.6.2.3]
ACTR5 (123028442): LOW QUALITY PROTEIN: actin-related protein 5 [K11672]
ACTR8 (123034153): actin-related protein 8 [K11673]
YY1 (123026954): transcriptional repressor protein YY1 isoform X1 [K09201]
SRCAP (123032237): helicase SRCAP isoform X1 [K11661; EC 5.6.2.-]
DMAP1 (123029417): DNA methyltransferase 1-associated protein 1 [K11324]
YEATS4 (123033279): YEATS domain-containing protein 4 [K11341]
VPS72 (123033008): vacuolar protein sorting-associated protein 72 homolog [K11664]
123016708: histone H2A-IV-like [K11251]
123018414: core histone macro-H2A.2 [K11251]
123018939: histone H2A-IV [K11251]
123019952: histone H2A-beta, sperm-like [K11251]
123023064: histone H2A.Z [K11251]
123023946: histone H2A type 2-B [K11251]
123023947: histone H2A type 2-C [K11251]
123023948: histone H2A type 2-C-like [K11251]
123023959: histone H2A, sperm-like [K11251]
123025250: histone H2A, sperm-like [K11251]
123027128: histone H2A.V [K11251]
123034325: histone H2A type 2-B-like [K11251]
123034602: histone H2A-like [K11251]
123035696: core histone macro-H2A.1 isoform X1 [K11251]
123036867: histone H2A-beta, sperm [K11251]
ACTR6 (123036380): actin-related protein 6 isoform X1 [K11662]
ZNHIT1 (123018938): zinc finger HIT domain-containing protein 1 isoform X1 [K11663]
EP400 (123028576): E1A-binding protein p400 isoform X1 [K11320; EC 5.6.2.-]
TRRAP (123024950): transformation/transcription domain-associated protein isoform X1 [K08874]
MORF4L1 (123030749): mortality factor 4-like protein 1 isoform X1 [K11339]
MRGBP (123036139): MRG/MORF4L-binding protein [K11343]
BRD8 (123034037): bromodomain-containing protein 8 isoform X1 [K11321]
ING3 (123019878): inhibitor of growth protein 3 [K11319]
EPC1 (123020651): enhancer of polycomb homolog 1 isoform X1 [K11322]
EPC2 (123027559): enhancer of polycomb homolog 2 [K11322]
MEAF6 (123018880): chromatin modification-related protein MEAF6 [K11344]
KAT5 (123032648): histone acetyltransferase KAT5 isoform X1 [K11304; EC 2.3.1.48]
